L-alanine degradation via transaminase pathway in Sphaeroforma arctica JP610

Class: Amino-acid degradation. Proteins placed by automatic annotation (unreviewed entries).

Other members. Genes: SARC_03161 (A0A0L0G6Z4)
